# Inositol phosphate metabolism - Cinclus cinclus (white-throated dipper)
KEGG pathway ccic00562
Organism: Cinclus cinclus (white-throated dipper) (Eukaryotes > Animals > Birds > Passeriformes)
Projected from a reference pathway through KEGG orthologs, so not all of it need apply to this organism.
Only part of this genome's gene assignments is listed here.
Class: Metabolism > Carbohydrate metabolism

## Inositol phosphate metabolism, PI=> PIP2 => Ins(1,4,5)P3 => Ins(1,3,4,5)P4 (module M00130, complete in this genome)
Step 1: 1-Phosphatidyl-D-myo-inositol => 1-Phosphatidyl-1D-myo-inositol 4-phosphate. ATP + 1-Phosphatidyl-D-myo-inositol <=> ADP + 1-Phosphatidyl-1D-myo-inositol 4-phosphate (R03361, EC 2.7.1.67). Catalysed by phosphatidylinositol 4-kinase A: PI4KA (134051074); phosphatidylinositol 4-kinase type 2: PI4K2B (134043923), PI4K2A (134046230); phosphatidylinositol 4-kinase B: PI4KB (134055321).
Step 2: 1-Phosphatidyl-1D-myo-inositol 4-phosphate => 1-Phosphatidyl-D-myo-inositol 4,5-bisphosphate. ATP + 1-Phosphatidyl-1D-myo-inositol 4-phosphate <=> ADP + 1-Phosphatidyl-D-myo-inositol 4,5-bisphosphate (R03469, EC 2.7.1.68). Catalysed by 1-phosphatidylinositol-4-phosphate 5-kinase: PIP5K1C (134054264), PIP5K1A (134055136), PIP5K1B (134056320).
Step 3: 1-Phosphatidyl-D-myo-inositol 4,5-bisphosphate => D-myo-Inositol 1,4,5-trisphosphate. 1-Phosphatidyl-D-myo-inositol 4,5-bisphosphate + H2O <=> D-myo-Inositol 1,4,5-trisphosphate + 1,2-Diacyl-sn-glycerol (R03435, EC 3.1.4.11). Catalysed by phosphatidylinositol phospholipase C, gamma-1: 134043655, PLCG1 (134051261); phosphatidylinositol phospholipase C, delta: PLCD1 (134044332), PLCD4 (134047273), PLCD3 (134053160); phosphatidylinositol phospholipase C, beta: PLCB1 (134042760), PLCB4 (134042761), PLCB2 (134045843); phosphatidylinositol phospholipase C, gamma-2: PLCG2 (134048513); phosphatidylinositol phospholipase C, epsilon: PLCE1 (134045892); phosphatidylinositol phospholipase C, zeta: PLCZ1 (134043864); phosphatidylinositol phospholipase C, eta: PLCH1 (134047910), PLCH2 (134052793).
Step 4: D-myo-Inositol 1,4,5-trisphosphate => 1D-myo-Inositol 1,3,4,5-tetrakisphosphate. ATP + D-myo-Inositol 1,4,5-trisphosphate <=> ADP + 1D-myo-Inositol 1,3,4,5-tetrakisphosphate (R03433, EC 2.7.1.127). Catalysed by 1D-myo-inositol-triphosphate 3-kinase: ITPKB (134042202), ITPKA (134045782).

## Inositol phosphate metabolism, Ins(1,3,4,5)P4 => Ins(1,3,4)P3 => myo-inositol (module M00131, complete in this genome)
Step 1: 1D-myo-Inositol 1,3,4,5-tetrakisphosphate => 1D-myo-Inositol 1,3,4-trisphosphate. 1D-myo-Inositol 1,3,4,5-tetrakisphosphate + H2O <=> 1D-myo-Inositol 1,3,4-trisphosphate + Orthophosphate (R03430, EC 3.1.3.56). Catalysed by inositol polyphosphate 5-phosphatase INPP5A: INPP5A (134046192); inositol polyphosphate 5-phosphatase INPP5J/K: INPP5J (134050896), INPP5K (134052385).
Step 2: 1D-myo-Inositol 1,3,4-trisphosphate => D-myo-Inositol 3,4-bisphosphate. 1D-myo-Inositol 1,3,4-trisphosphate + H2O <=> D-myo-Inositol 3,4-bisphosphate + Orthophosphate (R03427, EC 3.1.3.57). Catalysed by inositol polyphosphate 1-phosphatase: INPP1 (134054855).
Step 3: D-myo-Inositol 3,4-bisphosphate => 1D-myo-Inositol 3-phosphate. D-myo-Inositol 3,4-bisphosphate + H2O <=> 1D-myo-Inositol 3-phosphate + Orthophosphate (R04372, EC 3.1.3.66). Catalysed by inositol polyphosphate-4-phosphatase: INPP4A (134041310), INPP4B (134044082).
Step 4: 1D-myo-Inositol 3-phosphate => myo-Inositol. 1D-myo-Inositol 3-phosphate + H2O <=> myo-Inositol + Orthophosphate (R01187, EC 3.1.3.25). Catalysed by myo-inositol-1(or 4)-monophosphatase: IMPA1 (134042456), IMPA2 (134048850).

## Inositol phosphate metabolism, Ins(1,3,4)P3 => phytate (module M00132, complete in this genome)
Step 1: 1D-myo-Inositol 1,3,4-trisphosphate => 1D-myo-Inositol 1,3,4,6-tetrakisphosphate. ATP + 1D-myo-Inositol 1,3,4-trisphosphate <=> ADP + 1D-myo-Inositol 1,3,4,6-tetrakisphosphate (R03429, EC 2.7.1.159). Catalysed by inositol-1,3,4-trisphosphate 5/6-kinase / inositol-tetrakisphosphate 1-kinase: ITPK1 (134045651).
Step 2: 1D-myo-Inositol 1,3,4,6-tetrakisphosphate => 1D-myo-Inositol 1,3,4,5,6-pentakisphosphate. ATP + 1D-myo-Inositol 1,3,4,6-tetrakisphosphate <=> ADP + 1D-myo-Inositol 1,3,4,5,6-pentakisphosphate (R03478, EC 2.7.1.140). Catalysed by inositol-polyphosphate multikinase: IPMK (134045970).
Step 3: 1D-myo-Inositol 1,3,4,5,6-pentakisphosphate => Phytic acid. Phytic acid + ADP <=> 1D-myo-Inositol 1,3,4,5,6-pentakisphosphate + ATP (R05202, EC 2.7.1.158). Catalysed by inositol-pentakisphosphate 2-kinase: IPPK (134048793).

## Further reactions
* 1-Phosphatidyl-D-myo-inositol => Inositol 1-phosphate. 1-Phosphatidyl-D-myo-inositol + H2O <=> Inositol 1-phosphate + 1,2-Diacyl-sn-glycerol (R03332, EC 3.1.4.11, 4.6.1.13). Catalysed by phosphatidylinositol phospholipase C, gamma-1: 134043655, PLCG1; 1-phosphatidylinositol phosphodiesterase: 134046876; phosphatidylinositol phospholipase C, delta: PLCD1, PLCD4, PLCD3; phosphatidylinositol phospholipase C, beta: PLCB1, PLCB4, PLCB2; phosphatidylinositol phospholipase C, gamma-2: PLCG2; phosphatidylinositol phospholipase C, epsilon: PLCE1; phosphatidylinositol phospholipase C, zeta: PLCZ1; phosphatidylinositol phospholipase C, eta: PLCH1, PLCH2.
* Inositol 1-phosphate => myo-Inositol. Inositol 1-phosphate + H2O <=> myo-Inositol + Orthophosphate (R01185, EC 3.1.3.25). Catalysed by myo-inositol-1(or 4)-monophosphatase: IMPA1, IMPA2.
* 3-Oxopropanoate => Acetyl-CoA. 3-Oxopropanoate + CoA + NAD+ <=> Acetyl-CoA + CO2 + NADH + H+ (R00705, EC 1.2.1.18, 1.2.1.27). Catalysed by malonate-semialdehyde dehydrogenase (acetylating) / methylmalonate-semialdehyde dehydrogenase: ALDH6A1 (134045126).
* 3-Oxopropanoate => Acetyl-CoA. 3-Oxopropanoate + CoA + NADP+ <=> Acetyl-CoA + CO2 + NADPH + H+ (R00706, EC 1.2.1.18). Catalysed by malonate-semialdehyde dehydrogenase (acetylating) / methylmalonate-semialdehyde dehydrogenase: ALDH6A1.
* Glycerone phosphate => D-Glyceraldehyde 3-phosphate. D-Glyceraldehyde 3-phosphate <=> Glycerone phosphate (R01015, EC 5.3.1.1). Catalysed by triosephosphate isomerase (TIM): TPI1 (134058289).
* myo-Inositol => D-Glucuronate. myo-Inositol + Oxygen <=> D-Glucuronate + H2O (R01184, EC 1.13.99.1). Catalysed by inositol oxygenase: MIOX (134043840).
* 1-Phosphatidyl-D-myo-inositol => 1-Phosphatidyl-1D-myo-inositol 3-phosphate. ATP + 1-Phosphatidyl-D-myo-inositol <=> ADP + 1-Phosphatidyl-1D-myo-inositol 3-phosphate (R03362, EC 2.7.1.137, 2.7.1.154). Catalysed by phosphatidylinositol 3-kinase: PIK3C3 (134056347); phosphatidylinositol-4-phosphate 3-kinase: PIK3C2G (134043361), PIK3C2A (134045871), PIK3C2B (134053985).
* 1-Phosphatidyl-1D-myo-inositol 3-phosphate => 1-Phosphatidyl-D-myo-inositol. 1-Phosphatidyl-1D-myo-inositol 3-phosphate + H2O <=> 1-Phosphatidyl-D-myo-inositol + Orthophosphate (R03363, EC 3.1.3.64, 3.1.3.67). Catalysed by myotubularin: MTM1 (134050258); phosphatidylinositol-3,4,5-trisphosphate 3-phosphatase and dual-specificity protein phosphatase PTEN: PTEN (134046004).
* Phosphatidylinositol-3,4,5-trisphosphate => 1-Phosphatidyl-D-myo-inositol 4,5-bisphosphate. Phosphatidylinositol-3,4,5-trisphosphate + H2O <=> 1-Phosphatidyl-D-myo-inositol 4,5-bisphosphate + Orthophosphate (R04513, EC 3.1.3.67). Catalysed by phosphatidylinositol-3,4,5-trisphosphate 3-phosphatase and dual-specificity protein phosphatase PTEN: PTEN.
* 1-Phosphatidyl-D-myo-inositol 4,5-bisphosphate => 1-Phosphatidyl-1D-myo-inositol 4-phosphate. 1-Phosphatidyl-D-myo-inositol 4,5-bisphosphate + H2O <=> 1-Phosphatidyl-1D-myo-inositol 4-phosphate + Orthophosphate (R04404, EC 3.1.3.36). Catalysed by inositol polyphosphate 5-phosphatase INPP5B/F: OCRL (134050194), INPP5B (134053753); inositol polyphosphate 5-phosphatase INPP5E: INPP5E (134051652); synaptojanin: SYNJ2 (134041855), SYNJ1 (134058168).
* 1-Phosphatidyl-1D-myo-inositol 4-phosphate => 1-Phosphatidyl-1D-myo-inositol 3,4-bisphosphate. ATP + 1-Phosphatidyl-1D-myo-inositol 4-phosphate <=> ADP + 1-Phosphatidyl-1D-myo-inositol 3,4-bisphosphate (R05795, EC 2.7.1.154). Catalysed by phosphatidylinositol-4-phosphate 3-kinase: PIK3C2G, PIK3C2A, PIK3C2B.
* 1-Phosphatidyl-1D-myo-inositol 3,4-bisphosphate => 1-Phosphatidyl-1D-myo-inositol 3-phosphate. 1-Phosphatidyl-1D-myo-inositol 3,4-bisphosphate + H2O <=> 1-Phosphatidyl-1D-myo-inositol 3-phosphate + Orthophosphate (R07299, EC 3.1.3.66). Catalysed by inositol polyphosphate-4-phosphatase: INPP4A, INPP4B.
* 1-Phosphatidyl-1D-myo-inositol 3-phosphate => 1-Phosphatidyl-1D-myo-inositol 3,5-bisphosphate. ATP + 1-Phosphatidyl-1D-myo-inositol 3-phosphate <=> ADP + 1-Phosphatidyl-1D-myo-inositol 3,5-bisphosphate (R05802, EC 2.7.1.150). Catalysed by 1-phosphatidylinositol-3-phosphate 5-kinase: PIKFYVE (134047262).
* 1-Phosphatidyl-1D-myo-inositol 3,5-bisphosphate => 1-Phosphatidyl-1D-myo-inositol 5-phosphate. 1-Phosphatidyl-1D-myo-inositol 3,5-bisphosphate + H2O <=> 1-Phosphatidyl-1D-myo-inositol 5-phosphate + Orthophosphate (R10928, EC 3.1.3.95). Catalysed by myotubularin: MTM1; myotubularin-related protein 1/2: MTMR1 (134050007), MTMR2 (134057435); myotubularin-related protein 3/4: MTMR3 (134050998), MTMR4 (134052401); myotubularin-related protein 6/7/8: MTMR6 (134041203), MTMR7 (134044350), MTMR8 (134049938); myotubularin-related protein 14: MTMR14 (134048618).
* 1-Phosphatidyl-1D-myo-inositol 5-phosphate => 1-Phosphatidyl-D-myo-inositol 4,5-bisphosphate. ATP + 1-Phosphatidyl-1D-myo-inositol 5-phosphate <=> ADP + 1-Phosphatidyl-D-myo-inositol 4,5-bisphosphate (R05803, EC 2.7.1.149). Catalysed by 1-phosphatidylinositol-5-phosphate 4-kinase: PIP4K2A (134052752), PIP4K2B (134053331), PIP4K2C (134054966).
* 1-Phosphatidyl-D-myo-inositol 4,5-bisphosphate => Phosphatidylinositol-3,4,5-trisphosphate. ATP + 1-Phosphatidyl-D-myo-inositol 4,5-bisphosphate <=> ADP + Phosphatidylinositol-3,4,5-trisphosphate (R04545, EC 2.7.1.153). Catalysed by phosphatidylinositol-4,5-bisphosphate 3-kinase catalytic subunit alpha/beta/delta: PIK3CB (134047620), PIK3CA (134047947), PIK3CD (134052955); phosphatidylinositol-4,5-bisphosphate 3-kinase catalytic subunit gamma: PIK3CG (134042887).
* Phosphatidylinositol-3,4,5-trisphosphate => 1-Phosphatidyl-1D-myo-inositol 3,4-bisphosphate. Phosphatidylinositol-3,4,5-trisphosphate + H2O <=> 1-Phosphatidyl-1D-myo-inositol 3,4-bisphosphate + Orthophosphate (R09827, EC 3.1.3.36, 3.1.3.86). Catalysed by inositol polyphosphate 5-phosphatase INPP5B/F: OCRL, INPP5B; phosphatidylinositol-3,4,5-trisphosphate 5-phosphatase 1: INPP5D (134047966); phosphatidylinositol-3,4,5-trisphosphate 5-phosphatase 2: 134049978, INPPL1 (134055491); inositol polyphosphate 5-phosphatase INPP5E: INPP5E; synaptojanin: SYNJ2, SYNJ1.
* 1-Phosphatidyl-1D-myo-inositol 3,5-bisphosphate => 1-Phosphatidyl-1D-myo-inositol 3-phosphate. 1-Phosphatidyl-1D-myo-inositol 3,5-bisphosphate + H2O <=> 1-Phosphatidyl-1D-myo-inositol 3-phosphate + Orthophosphate (R12124, EC 3.1.3.-). Catalysed by phosphatidylinositol 3,5-bisphosphate 5-phosphatase: FIG4 (134042488).
* 1-Phosphatidyl-1D-myo-inositol 4-phosphate => 1-Phosphatidyl-D-myo-inositol. 1-Phosphatidyl-1D-myo-inositol 4-phosphate + H2O <=> 1-Phosphatidyl-D-myo-inositol + Orthophosphate (R11680, EC 3.1.3.-). Catalysed by phosphatidylinositol 4-phosphatase: SACM1L (134054134); phosphatidylinositol 4-phosphatase: INPP5F (134046227).
* D-myo-Inositol 1,4,5-trisphosphate => 1D-myo-Inositol 1,4-bisphosphate. D-myo-Inositol 1,4,5-trisphosphate + H2O <=> 1D-myo-Inositol 1,4-bisphosphate + Orthophosphate (R03394, EC 3.1.3.56). Catalysed by inositol polyphosphate 5-phosphatase INPP5A: INPP5A; inositol polyphosphate 5-phosphatase INPP5J/K: INPP5J, INPP5K.
* 1D-myo-Inositol 1,4-bisphosphate => myo-Inositol 4-phosphate. 1D-myo-Inositol 1,4-bisphosphate + H2O <=> myo-Inositol 4-phosphate + Orthophosphate (R03393, EC 3.1.3.57). Catalysed by inositol polyphosphate 1-phosphatase: INPP1.
* myo-Inositol 4-phosphate => myo-Inositol. myo-Inositol 4-phosphate + H2O <=> myo-Inositol + Orthophosphate (R01186, EC 3.1.3.25). Catalysed by myo-inositol-1(or 4)-monophosphatase: IMPA1, IMPA2.
* D-myo-Inositol 1,4,5-trisphosphate => 1D-myo-Inositol 1,4,5,6-tetrakisphosphate. ATP + D-myo-Inositol 1,4,5-trisphosphate <=> ADP + 1D-myo-Inositol 1,4,5,6-tetrakisphosphate (R05800, EC 2.7.1.151). Catalysed by inositol-polyphosphate multikinase: IPMK.
* 1D-myo-Inositol 1,4,5,6-tetrakisphosphate => 1D-myo-Inositol 1,3,4,5,6-pentakisphosphate. ATP + 1D-myo-Inositol 1,4,5,6-tetrakisphosphate <=> ADP + 1D-myo-Inositol 1,3,4,5,6-pentakisphosphate (R05801, EC 2.7.1.151). Catalysed by inositol-polyphosphate multikinase: IPMK.
* 1D-myo-Inositol 1,3,4,5-tetrakisphosphate => D-myo-Inositol 1,4,5-trisphosphate. 1D-myo-Inositol 1,3,4,5-tetrakisphosphate + H2O <=> D-myo-Inositol 1,4,5-trisphosphate + Orthophosphate (R03434, EC 3.1.3.62). Catalysed by multiple inositol-polyphosphate phosphatase / 2,3-bisphosphoglycerate 3-phosphatase: MINPP1 (134046014).
* 1D-myo-Inositol 1,3,4-trisphosphate => 1D-myo-Inositol 1,3,4,5-tetrakisphosphate. ATP + 1D-myo-Inositol 1,3,4-trisphosphate <=> ADP + 1D-myo-Inositol 1,3,4,5-tetrakisphosphate (R03428, EC 2.7.1.159). Catalysed by inositol-1,3,4-trisphosphate 5/6-kinase / inositol-tetrakisphosphate 1-kinase: ITPK1.
* Phytic acid => 1-Diphosinositol pentakisphosphate. ATP + Phytic acid <=> ADP + 1-Diphosinositol pentakisphosphate (R05799, EC 2.7.4.24). Catalysed by inositol-hexakisphosphate/diphosphoinositol-pentakisphosphate 1-kinase: PPIP5K1 (134048992), PPIP5K2 (134057062).
* 1-Diphosinositol pentakisphosphate => 1D-myo-Inositol 1,5-bis(diphosphate) 2,3,4,6-tetrakisphosphate. ATP + 1-Diphosinositol pentakisphosphate <=> ADP + 1D-myo-Inositol 1,5-bis(diphosphate) 2,3,4,6-tetrakisphosphate (R10548, EC 2.7.4.21). Catalysed by inositol-hexakisphosphate 5-kinase: IP6K1 (134048571), IP6K2 (134048647), IP6K3 (134054077).
* Phytic acid => 5-PP-InsP5. ATP + Phytic acid <=> ADP + 5-PP-InsP5 (R09087, EC 2.7.4.21). Catalysed by inositol-hexakisphosphate 5-kinase: IP6K1, IP6K2, IP6K3.
* 5-PP-InsP5 => 1D-myo-Inositol 1,5-bis(diphosphate) 2,3,4,6-tetrakisphosphate. ATP + 5-PP-InsP5 <=> ADP + 1D-myo-Inositol 1,5-bis(diphosphate) 2,3,4,6-tetrakisphosphate (R08964, EC 2.7.4.24). Catalysed by inositol-hexakisphosphate/diphosphoinositol-pentakisphosphate 1-kinase: PPIP5K1, PPIP5K2.
* D-myo-Inositol 1,3-bisphosphate => Inositol 1-phosphate. D-myo-Inositol 1,3-bisphosphate + H2O <=> Inositol 1-phosphate + Orthophosphate (R03330, EC 3.1.3.64). Catalysed by myotubularin: MTM1.
* 1D-myo-Inositol 3,4,5,6-tetrakisphosphate <=> 1D-myo-Inositol 1,3,4,5,6-pentakisphosphate. ATP + 1D-myo-Inositol 3,4,5,6-tetrakisphosphate <=> ADP + 1D-myo-Inositol 1,3,4,5,6-pentakisphosphate (R03479, EC 2.7.1.134). Catalysed by inositol-1,3,4-trisphosphate 5/6-kinase / inositol-tetrakisphosphate 1-kinase: ITPK1.
* D-Glucose 6-phosphate <=> 1D-myo-Inositol 3-phosphate (R07324, EC 5.5.1.4). Catalysed by myo-inositol-1-phosphate synthase: ISYNA1 (134054377).

## Modules complete in this genome
* Inositol phosphate metabolism, PI=> PIP2 => Ins(1,4,5)P3 => Ins(1,3,4,5)P4 (M00130)
* Inositol phosphate metabolism, Ins(1,3,4,5)P4 => Ins(1,3,4)P3 => myo-inositol (M00131)
* Inositol phosphate metabolism, Ins(1,3,4)P3 => phytate (M00132)
